7,8-dihydroneopterin triphosphate biosynthesis in Stieleria varia

Class: Cofactor biosynthesis. Proteins placed by automatic annotation (unreviewed entries).

Sub-pathway: 7,8-dihydroneopterin triphosphate from GTP
Step 1 of 1: GTP cyclohydrolase I (EC 3.5.4.16). Genes: folE (Pla52n_09260, A0A5C6BD23)
  GTP + H2O = 7,8-dihydroneopterin 3'-triphosphate + formate + H(+) [RHEA:17473]
